Arginine and proline metabolism in Schaalia meyeri
Subsystem of 52773.3 (emmamglass/Bacterial_Pathogens_GENRE_Database), a genome-scale metabolic model of Schaalia meyeri. It holds 16 reactions and 16 genes.
The model file names no subsystems; reactions are grouped by the subsystem or pathway that their identifiers have in BiGG, VMH, KEGG or MetaCyc, so a group may be only a fragment of its pathway.
The model names genes by KEGG entries, such as aka:TKWG_11425. These are probably homologs, not this organism's own genes.

1. HPROa (rxn30397_c), EC 1.5.1.2
   trans-4-Hydroxy-L-proline + NAD ⇌ 3-Hydroxy-L-1-pyrroline-5-carboxylate + NADH + 2 H+  (cytosol)
   Genes: aka:TKWG_11425 or amy:ADJ76_04375

2. L-hydroxyproline dehydrogenase (NADP) (rxn30398_c), EC 1.5.1.2
   NADP + trans-4-Hydroxy-L-proline ⇌ NADPH + 2 H+ + 3-Hydroxy-L-1-pyrroline-5-carboxylate  (cytosol)
   Genes: aka:TKWG_11425 or amy:ADJ76_04375

3. Acetyl-Coa:Putrescine N-Acetyltransferase (rxn00855_c), EC 2.3.1.57
   Acetyl-CoA + Putrescine → N-Acetylputrescine + CoA + H+  (cytosol)
   Genes: kol:Kole_0850

4. 4-Guanidinobutanamide amidohydrolase (rxn38142_c), EC 3.5.1.4
   4-Guanidinobutanamide + H2O → 4-Guanidinobutanoate + NH3  (cytosol)
   Genes: lagg:B0E33_10030

5. rxn05124 (rxn05124_c), EC 1.4.3.-, 1.4.3.M3
   gamma-L-Glutamylputrescine + H2O + O2 → gamma-glutamyl-gamma-butyraldehyde + NH3 + H2O2  (cytosol)
   Genes: bac:BamMC406_5161

6. L-erythro-4-Hydroxyglutamate:2-oxoglutarate aminotransferase (rxn32253_c), EC 2.6.1.1, 2.6.1.23
   (2S,4R)-2-amino-4-hydroxypentanedioate + 2-Oxoglutarate ⇌ (2R)-2-hydroxy-4-oxopentanedioate + L-Glutamate  (cytosol)
   Genes: amy:ADJ76_06035

7. Amino-Acid N-Acetyltransferase (rxn33610_c), EC 2.3.1.1
   Acetyl-CoA + L-Glutamate → CoA + N-Acetyl-L-glutamate + H+  (cytosol)
   Genes: cfi:Celf_2750 or cga:Celgi_2410 or kra:Krad_1137

8. ATP-L-glutamate 5-phosphotransferase (rxn38123_c), EC 2.7.2.11
   ATP + L-Glutamate ⇌ ADP + L-Glutamyl 5-phosphate  (cytosol)
   Genes: amy:ADJ76_02305

9. Glutamate-5-Semialdehyde Dehydrogenase, Glyoxysome (rxn34567_c), EC 1.2.1.41
   L-Glutamyl 5-phosphate + NADPH + H+ → L-Glutamate5-semialdehyde + NADP + Phosphate  (cytosol)
   Genes: amy:ADJ76_02310

10. L-Arginine amidinohydrolase (rxn00394_c), EC 3.5.3.1
   L-Arginine + H2O ⇌ Ornithine + Urea  (cytosol)

11. Carbamoyl-phosphate:L-ornithine carbamoyltransferase (rxn28051_c), EC 2.1.3.3
   Ornithine + Carbamoylphosphate → Citrulline + Phosphate + H+  (cytosol)
   Genes: amy:ADJ76_04400

12. L-Ornithine Ammonia-Lyase (Cyclizing; L-Proline-Forming) (rxn00471_c), EC 4.3.1.12
   Ornithine → L-Proline + NH3  (cytosol)
   Genes: car:cauri_1343

13. rxn05776 (rxn05776_c), EC 3.4.11.5
   L-Proline → H2O  (cytosol)
   Genes: rle:pRL100270 or psf:PSE_4579

14. Proline Racemase (rxn00933_c), EC 5.1.1.4
   L-Proline → D-Proline  (cytosol)
   Genes: hdi:HDIA_0807

15. 1-pyrroline-5-carboxylate reductase (rxn38909_c), EC 1.5.1.2
   NADP + L-Proline ⇌ 1-Pyrroline-5-carboxylate + NADPH + 2 H+  (cytosol)
   Genes: aka:TKWG_11425 or amy:ADJ76_04375

16. 1-pyrroline-5-carboxylate reductase (rxn38910_c), EC 1.5.1.2
   NAD + L-Proline ⇌ NADH + 2 H+ + 1-Pyrroline-5-carboxylate  (cytosol)
   Genes: aka:TKWG_11425 or amy:ADJ76_04375

Genes: cfi:Celf_2750, cga:Celgi_2410, kra:Krad_1137, amy:ADJ76_04400, rle:pRL100270, psf:PSE_4579, hdi:HDIA_0807, amy:ADJ76_02310, aka:TKWG_11425, amy:ADJ76_04375, kol:Kole_0850, lagg:B0E33_10030, car:cauri_1343, bac:BamMC406_5161, amy:ADJ76_02305, amy:ADJ76_06035